EMBL GEMs Chlamydia gallinacea 08 1274 3: Exchange and demand reactions
Organism: Chlamydia gallinacea 08 1274 3
98 reactions.

Boundary reactions, extracellular space, both ways: D-Glucose; H2O; H+; L-Leucine; L-alanine-D-glutamate-meso-2,6-diaminoheptanedioate; 4-Aminobenzoate; L-Alanine; Chloride; L-alanine-D-glutamate-meso-2,6-diaminoheptanedioate-D-alanine; 4-Aminobutanoate; Acetate; Phosphate; Adenosine; Ammonium; Agmatine; 2-Oxoglutarate; L-Malate; D-Alanyl-D-alanine; Glycine; L-Threonine; L-Arginine; Cys-Gly; Maltose; N-Acetyl-D-glucosamine(anhydrous)N-Acetylmuramic acid; D Arabinose; Fe3+; L-Lysine; Ornithine; L-Aspartate; Potassium; Methanol; Butyrate (n-C4:0); Benzoate; Calcium; Magnesium; Mn2+; Co2+; Zinc; Succinate; Formate; Oxalate; CO2; Coenzyme A; Cu2+; O2; L-Glutamate; Dodecanoate (n-C12:0); Ethanolamine; Ethanol; H2; Fe2+; Folate; D-Fructose; Fumarate; D-Glucose 1-phosphate; Sn-Glycero-3-phosphoethanolamine; Alpha-D-Galactose 1-phosphate; D-Galactose; D-Glucuronate; Glycerol 3-phosphate; D-Glyceraldehyde; Glycolate; Glycerol; GMP; Guanine; Hydrogen sulfide; Protoheme; L-Histidine; 4-Hydroxyphenylacetate; Hypoxanthine; Indole 3 acetaldehyde; L-Isoleucine; KDO(2)-lipid IV(A); D-Mannose 1-phosphate; D-Mannose; L-Methionine; NMN; Nitrite; Nitrate; Oxaloacetate; Orotate; Phthiocerol dimycocerosate A (Mtb); Propionate (n-C3:0); L-Prolinylglycine; Pyruvate; Sulfate; L-Tryptophan; L-Tyrosine; L-Valine; Ribitol; Sulfite; Sulfur; Thiamin; Thymine; Toluene; Thiosulfate; Uracil.

Boundary reactions, cytosol, leaves the system: 5'-deoxyribose.